2-deoxy-D-ribose 1-phosphate degradation in Chitinophaga agrisoli

Class: Carbohydrate degradation. Proteins placed by automatic annotation (unreviewed entries).

Sub-pathway: D-glyceraldehyde 3-phosphate and acetaldehyde from 2-deoxy-alpha-D-ribose 1-phosphate
Step 2 of 2: deoxyribose-phosphate aldolase (EC 4.1.2.4). Genes: deoC (F0L74_32540, A0A5B2VQ75)
  2-deoxy-D-ribose 5-phosphate = D-glyceraldehyde 3-phosphate + acetaldehyde [RHEA:12821]
